Organism: Geotalea uraniireducens Rf4. Proteins placed by automatic annotation (unreviewed entries).

Sub-pathway: chorismate from D-erythrose 4-phosphate and phosphoenolpyruvate
Step 1 of 7: 3-deoxy-7-phosphoheptulonate synthase (EC 2.5.1.54). Genes: Gura_1738 (A5GES7)
  D-erythrose 4-phosphate + phosphoenolpyruvate + H2O = 7-phospho-2-dehydro-3-deoxy-D-arabino-heptonate + phosphate [RHEA:14717]
Step 4 of 7: shikimate dehydrogenase (NADP(+)) (EC 1.1.1.25). Genes: aroE (Gura_2683, A5G4Y9)
  shikimate + NADP(+) = 3-dehydroshikimate + NADPH + H(+) [RHEA:17737]
Step 5 of 7: shikimate kinase (EC 2.7.1.71). Genes: aroK (Gura_1819, A5GF04)
  shikimate + ATP = 3-phosphoshikimate + ADP + H(+) [RHEA:13121]

Pathway: chorismate biosynthesis (metabolic intermediate biosynthesis) in Geotalea uraniireducens Rf4.
